Organism: Pseudarthrobacter equi. Proteins placed by automatic annotation (unreviewed entries).

Sub-pathway: chorismate from D-erythrose 4-phosphate and phosphoenolpyruvate
Step 1 of 7: 3-deoxy-7-phosphoheptulonate synthase (EC 2.5.1.54). Genes: SAMN04489743_1888 (A0A1H1Y6X7), SAMN04489743_3538 (A0A1H2B9U7)
  D-erythrose 4-phosphate + phosphoenolpyruvate + H2O = 7-phospho-2-dehydro-3-deoxy-D-arabino-heptonate + phosphate [RHEA:14717]
Step 2 of 7: 3-dehydroquinate synthase (EC 4.2.3.4). Genes: aroB (SAMN04489743_2414, A0A1H1ZDV8)
  7-phospho-2-dehydro-3-deoxy-D-arabino-heptonate = 3-dehydroquinate + phosphate [RHEA:21968]
Step 3 of 7: 3-dehydroquinate dehydratase (EC 4.2.1.10). Genes: aroQ (SAMN04489743_3612, A0A1H2BDE2)
  3-dehydroquinate = 3-dehydroshikimate + H2O [RHEA:21096]
Step 4 of 7: shikimate dehydrogenase (NADP(+)) (EC 1.1.1.25). Genes: aroE (SAMN04489743_0212, A0A1H1SQS2), SAMN04489743_3059 (A0A1H2AN52)
  shikimate + NADP(+) = 3-dehydroshikimate + NADPH + H(+) [RHEA:17737]
Step 5 of 7: shikimate kinase (EC 2.7.1.71). Genes: aroK (SAMN04489743_2415, A0A1H1ZE34)
  shikimate + ATP = 3-phosphoshikimate + ADP + H(+) [RHEA:13121]
Step 6 of 7: 3-phosphoshikimate 1-carboxyvinyltransferase (EC 2.5.1.19). Genes: aroA (SAMN04489743_2795, A0A1H2A598)
  3-phosphoshikimate + phosphoenolpyruvate = 5-O-(1-carboxyvinyl)-3-phosphoshikimate + phosphate [RHEA:21256]
Step 7 of 7: chorismate synthase (EC 4.2.3.5). Genes: aroC (SAMN04489743_2416, A0A1H1ZE63)
  5-O-(1-carboxyvinyl)-3-phosphoshikimate = chorismate + phosphate [RHEA:21020]

Pathway: chorismate biosynthesis (metabolic intermediate biosynthesis) in Pseudarthrobacter equi.
